A KEGG organism pathway
Organism: Poseidonibacter lekithochrous (Prokaryotes > Bacteria > Campylobacterota > Poseidonibacter)
Projected from a reference pathway through KEGG orthologs, so not all of it need apply to this organism.

## Genes
rplA (ALEK_2922): large subunit ribosomal protein L1 [K02863]
rplJ (ALEK_2921): large subunit ribosomal protein L10 [K02864]
rplK (ALEK_2923): large subunit ribosomal protein L11 [K02867]
rplM (ALEK_0224): large subunit ribosomal protein L13 [K02871]
rplN (ALEK_1082): large subunit ribosomal protein L14 [K02874]
rplO (ALEK_1090): large subunit ribosomal protein L15 [K02876]
rplP (ALEK_1079): large subunit ribosomal protein L16 [K02878]
rplQ (ALEK_1585): large subunit ribosomal protein L17 [K02879]
rplR (ALEK_1088): large subunit ribosomal protein L18 [K02881]
rplS (ALEK_0468): large subunit ribosomal protein L19 [K02884]
rplB (ALEK_1075): large subunit ribosomal protein L2 [K02886]
rplT (ALEK_0243): large subunit ribosomal protein L20 [K02887]
rplU (ALEK_2678): large subunit ribosomal protein L21 [K02888]
rplV (ALEK_1077): large subunit ribosomal protein L22 [K02890]
rplW (ALEK_1074): large subunit ribosomal protein L23 [K02892]
rplX (ALEK_1083): large subunit ribosomal protein L24 [K02895]
rplY (ALEK_0945): large subunit ribosomal protein L25 [K02897]
rpmA (ALEK_2677): large subunit ribosomal protein L27 [K02899]
rpmB (ALEK_2523): large subunit ribosomal protein L28 [K02902]
rpmC (ALEK_1080): large subunit ribosomal protein L29 [K02904]
rplC (ALEK_1072): large subunit ribosomal protein L3 [K02906]
rpmE (ALEK_0126): large subunit ribosomal protein L31 [K02909]
rpmF (ALEK_3044): large subunit ribosomal protein L32 [K02911]
rpmG (ALEK_2927): large subunit ribosomal protein L33 [K02913]
rpmH (ALEK_2692): large subunit ribosomal protein L34 [K02914]
rpmI (ALEK_0244): large subunit ribosomal protein L35 [K02916]
rpmJ (ALEK_1580): large subunit ribosomal protein L36 [K02919]
rplD (ALEK_1073): large subunit ribosomal protein L4 [K02926]
rplE (ALEK_1084): large subunit ribosomal protein L5 [K02931]
rplF (ALEK_1087): large subunit ribosomal protein L6 [K02933]
rplL (ALEK_2920): large subunit ribosomal protein L7/L12 [K02935]
rplI (ALEK_2175): large subunit ribosomal protein L9 [K02939]
rpsA (ALEK_0440): small subunit ribosomal protein S1 [K02945]
rpsJ (ALEK_1071): small subunit ribosomal protein S10 [K02946]
rpsK (ALEK_1582): small subunit ribosomal protein S11 [K02948]
rpsL (ALEK_2897): small subunit ribosomal protein S12 [K02950]
rpsM (ALEK_1581): small subunit ribosomal protein S13 [K02952]
rpsN (ALEK_1085): small subunit ribosomal protein S14 [K02954]
rpsO (ALEK_0593): small subunit ribosomal protein S15 [K02956]
rpsP (ALEK_2869): small subunit ribosomal protein S16 [K02959]
rpsQ (ALEK_1081): small subunit ribosomal protein S17 [K02961]
rpsR (ALEK_3089): small subunit ribosomal protein S18 [K02963]
rpsS (ALEK_1076): small subunit ribosomal protein S19 [K02965]
rpsB (ALEK_0801): small subunit ribosomal protein S2 [K02967]
rpsT (ALEK_0236): small subunit ribosomal protein S20 [K02968]
rpsU (ALEK_3366): small subunit ribosomal protein S21 [K02970]
rpsC (ALEK_1078): small subunit ribosomal protein S3 [K02982]
rpsD (ALEK_1583): small subunit ribosomal protein S4 [K02986]
rpsE (ALEK_1089): small subunit ribosomal protein S5 [K02988]
rpsF (ALEK_3091): small subunit ribosomal protein S6 [K02990]
rpsG (ALEK_2896): small subunit ribosomal protein S7 [K02992]
rpsH (ALEK_1086): small subunit ribosomal protein S8 [K02994]
rpsI (ALEK_0223): small subunit ribosomal protein S9 [K02996]

The pathway described above: Ribosome - Poseidonibacter lekithochrous
KEGG pathway alk03010
Class: Genetic Information Processing > Translation
